One subsystem of EMBL GEMs Ohtaekwangia koreensis DSM 25262, a genome-scale metabolic model of Ohtaekwangia koreensis DSM 25262: 10 reactions and 8 genes.
The model file names no subsystems; reactions are grouped by the subsystem or pathway that their identifiers have in BiGG, VMH, KEGG or MetaCyc, so a group may be only a fragment of its pathway.

1. N-Acetylneuraminate pyruvate-lyase, EC 2.5.1.56
   N-Acetyl-D-mannosamine + H2O + Phosphoenolpyruvate => N-Acetylneuraminate + Phosphate  (cytosol)
   Genes: WP_079688876.1

2. Murein D,D-carboxypeptidase (murein5p3p) (periplasm), EC 3.4.16.4
   H2O + Two linked disacharide pentapeptide and tripeptide murein units (uncrosslinked, middle of chain) => D-Alanine + Two linked disacharide tetrapeptide and tripeptide murein units (uncrosslinked, middle of chain)  (periplasm)

3. Murein polymerizing transglycosylase
   2 Undecaprenyl-diphospho-N-acetylmuramoyl-(N-acetylglucosamine)-L-ala-D-glu-meso-2,6-diaminopimeloyl-D-ala-D-ala [cytosol] => 2 H+ [cytosol] + 2 Undecaprenyl diphosphate [cytosol] + Two linked disacharide pentapeptide murein units (uncrosslinked, middle of chain) [periplasm]
   Genes: WP_079685512.1 or WP_079686336.1 or WP_079688242.1 or WP_079689421.1 or WP_079689568.1 or WP_079689597.1

4. Murein crosslinking transpeptidase 1A:(A2pm->D-ala) (periplasm)
   Two linked disacharide pentapeptide murein units (uncrosslinked, middle of chain) => D-Alanine + Two disacharide linked murein units, pentapeptide crosslinked tetrapeptide (A2pm->D-ala) (middle of chain)  (periplasm)
   Genes: WP_079686336.1 or WP_079687941.1 or WP_079689421.1

5. Murein D,D-carboxypeptidase (murein5px4p) (periplasm), EC 3.4.16.4
   H2O + Two disacharide linked murein units, pentapeptide crosslinked tetrapeptide (A2pm->D-ala) (middle of chain) => D-Alanine + Two disacharide linked murein units, tetrapeptide corsslinked tetrapeptide (A2pm->D-ala) (middle of chain)  (periplasm)

6. Murein crosslinking transpeptidase 1B:(A2pm->A2pm) (periplasm)
   Two linked disacharide pentapeptide murein units (uncrosslinked, middle of chain) => D-Alanyl-D-alanine + Two disacharide linked murein units, pentapeptide corsslinked tripeptide (A2pm->A2pm) (middle of chain)  (periplasm)
   Genes: WP_079686336.1 or WP_079689421.1

7. Murein L,D-carboxypeptidase (murein5px3p) (periplasm), EC 3.4.17.13
   H2O + Two disacharide linked murein units, pentapeptide corsslinked tripeptide (A2pm->A2pm) (middle of chain) => D-Alanyl-D-alanine + Two disacharide linked murein units, tripeptide crosslinked tripeptide (A2pm->A2pm) (middle of chain)  (periplasm)

8. Murein polymerizing transglycosylase 2 (three linked units)
   Undecaprenyl-diphospho-N-acetylmuramoyl-(N-acetylglucosamine)-L-ala-D-glu-meso-2,6-diaminopimeloyl-D-ala-D-ala [cytosol] + Two linked disacharide pentapeptide murein units (uncrosslinked, middle of chain) [periplasm] => H+ [cytosol] + Undecaprenyl diphosphate [cytosol] + Three linked disacharide pentapeptide murein units (uncrosslinked, middle of chain) [periplasm]
   Genes: WP_079686336.1 or WP_079688242.1 or WP_079689421.1 or WP_079689597.1

9. Murein crosslinking transpeptidase 1A:(A2pm->D-ala) (periplasm)
   Three linked disacharide pentapeptide murein units (uncrosslinked, middle of chain) => 2 D-Alanine + Three disacharide linked murein units (pentapeptide crosslinked tetrapeptide (A2pm->D-ala) tetrapeptide corsslinked tetrapeptide (A2pm->D-ala)) (middle of chain)  (periplasm)
   Genes: WP_079686336.1 or WP_079687941.1 or WP_079689421.1

10. Murein D,D-carboxypeptidase (murein5px4px4p) (periplasm), EC 3.4.16.4
   H2O + Three disacharide linked murein units (pentapeptide crosslinked tetrapeptide (A2pm->D-ala) tetrapeptide corsslinked tetrapeptide (A2pm->D-ala)) (middle of chain) => D-Alanine + Three disacharide linked murein units (tetrapeptide crosslinked tetrapeptide (A2pm->D-ala) & tetrapeptide corsslinked tetrapeptide (A2pm->D-ala)) (middle of chain)  (periplasm)

Subsystem: Murein Biosynthesis